Protein glycosylation in Eleutherodactylus coqui

Class: Protein modification. Proteins placed by automatic annotation (unreviewed entries).

Member: alpha-1,3-mannosyl-glycoprotein 2-beta-N-acetylglucosaminyltransferase (EC 2.4.1.101). Genes: GDO78_015425 (A0A8J6B2C4), GDO78_014019 (A0A8J6JX54)
  N(4)-(alpha-D-Man-(1->3)-[alpha-D-Man-(1->3)-[alpha-D-Man-(1->6)]-alpha-D-Man-(1->6)]-beta-D-Man-(1->4)-beta-D-GlcNAc-(1->4)-beta-D-GlcNAc)-L-asparaginyl-[protein] (N-glucan mannose isomer 5A1,2) + UDP-N-acetyl-alpha-D-glucosamine = N(4)-{beta-D-GlcNAc-(1->2)-alpha-D-Man-(1->3)-[alpha-D-Man-(1->3)-[alpha-D-Man-(1->6)]-alpha-D-Man-(1->6)]-beta-D-Man-(1->4)-beta-D-GlcNAc-(1->4)-beta-D-GlcNAc}-L-asparaginyl-[protein] + UDP + H(+) [RHEA:11456]
Member: alpha-1,3-mannosyl-glycoprotein 2-beta-N-acetylglucosaminyltransferase (EC 2.4.1.101). Genes: GDO78_015425 (A0A8J6BKM2)
  N(4)-(alpha-D-Man-(1->3)-[alpha-D-Man-(1->3)-[alpha-D-Man-(1->6)]-alpha-D-Man-(1->6)]-beta-D-Man-(1->4)-beta-D-GlcNAc-(1->4)-beta-D-GlcNAc)-L-asparaginyl-[protein] (N-glucan mannose isomer 5A1,2) + UDP-N-acetyl-alpha-D-glucosamine = N(4)-{beta-D-GlcNAc-(1->2)-alpha-D-Man-(1->3)-[alpha-D-Man-(1->3)-[alpha-D-Man-(1->6)]-alpha-D-Man-(1->6)]-beta-D-Man-(1->4)-beta-D-GlcNAc-(1->4)-beta-D-GlcNAc}-L-asparaginyl-[protein] + UDP + H(+) [RHEA:11456]
  3-O-(alpha-D-mannosyl)-L-threonyl-[protein] + UDP-N-acetyl-alpha-D-glucosamine = 3-O-(N-acetyl-beta-D-glucosaminyl-(1->2)-alpha-D-mannosyl)-L-threonyl-[protein] + UDP + H(+) [RHEA:54128]
Member: glycoprotein 6-alpha-L-fucosyltransferase (EC 2.4.1.68). Genes: GDO78_010248 (A0A8J6F3A7)
  N(4)-{beta-D-GlcNAc-(1->2)-alpha-D-Man-(1->3)-[beta-D-GlcNAc-(1->2)-alpha-D-Man-(1->6)]-beta-D-Man-(1->4)-beta-D-GlcNAc-(1->4)-beta-D-GlcNAc}-L-asparaginyl-[protein] + GDP-beta-L-fucose = an N(4)-{beta-D-GlcNAc-(1->2)-alpha-D-Man-(1->3)-[beta-D-GlcNAc-(1->2)-alpha-D-Man-(1->6)]-beta-D-Man-(1->4)-beta-D-GlcNAc-(1->4)-[alpha-L-Fuc-(1->6)]-beta-D-GlcNAc}-L-asparaginyl-[protein] + GDP + H(+) [RHEA:12985]
Member: UDP-N-acetylglucosamine--dolichyl-phosphate N-acetylglucosaminephosphotransferase (EC 2.7.8.15). Genes: GDO78_011327 (A0A8J6K816)
  a di-trans,poly-cis-dolichyl phosphate + UDP-N-acetyl-alpha-D-glucosamine = an N-acetyl-alpha-D-glucosaminyl-diphospho-di-trans,poly-cis-dolichol + UMP [RHEA:13289]
Member: dolichyldiphosphatase (EC 3.6.1.43). Genes: GDO78_012953 (A0A8J6K1P6)
  a di-trans,poly-cis-dolichyl diphosphate + H2O = a di-trans,poly-cis-dolichyl phosphate + phosphate + H(+) [RHEA:14385]
Member: xylosylprotein 4-beta-galactosyltransferase (EC 2.4.1.133). Genes: GDO78_006110 (A0A8J6FM19)
  3-O-(beta-D-xylosyl)-L-seryl-[protein] + UDP-alpha-D-galactose = 3-O-(beta-D-galactosyl-(1->4)-beta-D-xylosyl)-L-seryl-[protein] + UDP + H(+) [RHEA:15297]
Member: N-acetylgalactosaminide beta-1,3-galactosyltransferase (EC 2.4.1.122). Genes: GDO78_020563 (A0A8J6EHK1), GDO78_000227 (A0A8J6KGR3), GDO78_000226 (A0A8J6KHA0)
  an N-acetyl-alpha-D-galactosaminyl derivative + UDP-alpha-D-galactose = a beta-D-galactosyl-(1->3)-N-acetyl-alpha-D-galactosaminyl derivative + UDP + H(+) [RHEA:15621]
Member: alpha-1,6-mannosyl-glycoprotein 6-beta-N-acetylglucosaminyltransferase (EC 2.4.1.155). Genes: GDO78_020624 (A0A8J6EA89), GDO78_004168 (A0A8J6EQ41)
  N(4)-{beta-D-GlcNAc-(1->2)-[beta-D-GlcNAc-(1->4)]-alpha-D-Man-(1->3)-[beta-D-GlcNAc-(1->2)-alpha-D-Man-(1->6)]-beta-D-Man-(1->4)-beta-D-GlcNAc-(1->4)-beta-D-GlcNAc}-L-asparaginyl-[protein] + UDP-N-acetyl-alpha-D-glucosamine = N(4)-{beta-D-GlcNAc-(1->2)-[beta-D-GlcNAc-(1->4)]-alpha-D-Man-(1->3)-[beta-D-GlcNAc-(1->2)-[beta-D-GlcNAc-(1->6)]-alpha-D-Man-(1->6)]-beta-D-Man-(1->4)-beta-D-GlcNAc-(1->4)-beta-D-GlcNAc}-L-asparaginyl-[protein] + UDP + H(+) [RHEA:16921]
Member: dolichyl-phosphate-mannose--protein mannosyltransferase (EC 2.4.1.109). Genes: GDO78_020996 (A0A8J6EMX6), GDO78_010779 (A0A8J6KAN3)
  a di-trans,poly-cis-dolichyl beta-D-mannosyl phosphate + L-seryl-[protein] = 3-O-(alpha-D-mannosyl)-L-seryl-[protein] + a di-trans,poly-cis-dolichyl phosphate + H(+) [RHEA:17377]
  a di-trans,poly-cis-dolichyl beta-D-mannosyl phosphate + L-threonyl-[protein] = 3-O-(alpha-D-mannosyl)-L-threonyl-[protein] + a di-trans,poly-cis-dolichyl phosphate + H(+) [RHEA:53396]
Member: N-acetyllactosamine synthase (EC 2.4.1.90). Genes: GDO78_014524 (A0A8J6BFH6), GDO78_018101 (A0A8J6ENL0), GDO78_018102 (A0A8J6EP87)
  N-acetyl-D-glucosamine + UDP-alpha-D-galactose = beta-D-galactosyl-(1->4)-N-acetyl-D-glucosamine + UDP + H(+) [RHEA:17745]
Member: N-acetyllactosamine synthase (EC 2.4.1.90); neolactotriaosylceramide beta-1,4-galactosyltransferase (EC 2.4.1.275); beta-N-acetylglucosaminylglycopeptide beta-1,4-galactosyltransferase (EC 2.4.1.38). Genes: GDO78_006127 (A0A8J6FPG9)
  N-acetyl-D-glucosamine + UDP-alpha-D-galactose = beta-D-galactosyl-(1->4)-N-acetyl-D-glucosamine + UDP + H(+) [RHEA:17745]
  a beta-D-GlcNAc-(1->3)-beta-D-Gal-(1->4)-beta-D-Glc-(1<->1)-Cer(d18:1(4E)) + UDP-alpha-D-galactose = a neolactoside nLc4Cer(d18:1(4E)) + UDP + H(+) [RHEA:31499]
  an N-acetyl-beta-D-glucosaminyl derivative + UDP-alpha-D-galactose = a beta-D-galactosyl-(1->4)-N-acetyl-beta-D-glucosaminyl derivative + UDP + H(+) [RHEA:22932]
  a neolactoside IV(3)-beta-GlcNAc-nLc4Cer + UDP-alpha-D-galactose = a neolactoside nLc6Cer + UDP + H(+) [RHEA:62548]
  a beta-D-glucosylceramide + UDP-alpha-D-galactose = a beta-D-galactosyl-(1->4)-beta-D-glucosyl-(1<->1)-ceramide + UDP + H(+) [RHEA:62552]
Member: N-acetyllactosamine synthase (EC 2.4.1.90); neolactotriaosylceramide beta-1,4-galactosyltransferase (EC 2.4.1.275); beta-N-acetylglucosaminylglycopeptide beta-1,4-galactosyltransferase (EC 2.4.1.38). Genes: GDO78_006127 (A0A8J6FN66)
  N-acetyl-D-glucosamine + UDP-alpha-D-galactose = beta-D-galactosyl-(1->4)-N-acetyl-D-glucosamine + UDP + H(+) [RHEA:17745]
  a beta-D-GlcNAc-(1->3)-beta-D-Gal-(1->4)-beta-D-Glc-(1<->1)-Cer(d18:1(4E)) + UDP-alpha-D-galactose = a neolactoside nLc4Cer(d18:1(4E)) + UDP + H(+) [RHEA:31499]
  an N-acetyl-beta-D-glucosaminyl derivative + UDP-alpha-D-galactose = a beta-D-galactosyl-(1->4)-N-acetyl-beta-D-glucosaminyl derivative + UDP + H(+) [RHEA:22932]
  a beta-D-glucosylceramide + UDP-alpha-D-galactose = a beta-D-galactosyl-(1->4)-beta-D-glucosyl-(1<->1)-ceramide + UDP + H(+) [RHEA:62552]
  a neolactoside IV(3)-beta-GlcNAc-nLc4Cer + UDP-alpha-D-galactose = a neolactoside nLc6Cer + UDP + H(+) [RHEA:62548]
Member: dolichyl-phosphate beta-D-mannosyltransferase (EC 2.4.1.83). Genes: GDO78_019457 (A0A8J6E6A2)
  a di-trans,poly-cis-dolichyl phosphate + GDP-alpha-D-mannose = a di-trans,poly-cis-dolichyl beta-D-mannosyl phosphate + GDP [RHEA:21184]
Member: dolichyl-diphosphooligosaccharide--protein glycotransferase (EC 2.4.99.18). Genes: GDO78_011232 (A0A8J6F805), GDO78_002940 (A0A8J6K044)
  a di-trans,poly-cis-dolichyl diphosphooligosaccharide + L-asparaginyl-[protein] = N(4)-(oligosaccharide-(1->4)-N-acetyl-beta-D-glucosaminyl-(1->4)-N-acetyl-beta-D-glucosaminyl)-L-asparaginyl-[protein] + a di-trans,poly-cis-dolichyl diphosphate + H(+) [RHEA:22980]
Member: galactosylgalactosylxylosylprotein 3-beta-glucuronosyltransferase (EC 2.4.1.135). Genes: GDO78_017127 (A0A8J6ENL3), GDO78_003688 (A0A8J6ET24), GDO78_019812 (A0A8J6JYK2), GDO78_001557 (A0A8J6KNR2)
  3-O-(beta-D-galactosyl-(1->3)-beta-D-galactosyl-(1->4)-beta-D-xylosyl)-L-seryl-[protein] + UDP-alpha-D-glucuronate = 3-O-(beta-D-GlcA-(1->3)-beta-D-Gal-(1->3)-beta-D-Gal-(1->4)-beta-D-Xyl)-L-seryl-[protein] + UDP + H(+) [RHEA:24168]
Member: GDP-Man:Man2GlcNAc2-PP-dolichol alpha-1,6-mannosyltransferase (EC 2.4.1.257); GDP-Man:Man1GlcNAc2-PP-dolichol alpha-1,3-mannosyltransferase (EC 2.4.1.132). Genes: GDO78_002885 (A0A8J6EVR7)
  an alpha-D-Man-(1->3)-beta-D-Man-(1->4)-beta-D-GlcNAc-(1->4)-alpha-D-GlcNAc-diphospho-di-trans,poly-cis-dolichol + GDP-alpha-D-mannose = an alpha-D-Man-(1->3)-[alpha-D-Man-(1->6)]-beta-D-Man-(1->4)-beta-D-GlcNAc-(1->4)-alpha-D-GlcNAc-diphospho-di-trans,poly-cis-dolichol + GDP + H(+) [RHEA:29519]
  a beta-D-Man-(1->4)-beta-D-GlcNAc-(1->4)-alpha-D-GlcNAc-diphospho-di-trans,poly-cis-dolichol + GDP-alpha-D-mannose = an alpha-D-Man-(1->3)-beta-D-Man-(1->4)-beta-D-GlcNAc-(1->4)-alpha-D-GlcNAc-diphospho-di-trans,poly-cis-dolichol + GDP + H(+) [RHEA:29515]
  a beta-D-Man-(1->4)-beta-D-GlcNAc-(1->4)-alpha-D-GlcNAc-diphospho-di-trans,poly-cis-dolichol + GDP-alpha-D-mannose = an alpha-D-Man-(1->6)-beta-D-Man-(1->4)-beta-D-GlcNAc-(1->4)-alpha-D-GlcNAc-diphospho-di-trans,poly-cis-dolichol + GDP + H(+) [RHEA:79023]
  an alpha-D-Man-(1->6)-beta-D-Man-(1->4)-beta-D-GlcNAc-(1->4)-alpha-D-GlcNAc-diphospho-di-trans,poly-cis-dolichol + GDP-alpha-D-mannose = an alpha-D-Man-(1->3)-[alpha-D-Man-(1->6)]-beta-D-Man-(1->4)-beta-D-GlcNAc-(1->4)-alpha-D-GlcNAc-diphospho-di-trans,poly-cis-dolichol + GDP + H(+) [RHEA:79027]
Member: GDP-Man:Man3GlcNAc2-PP-dolichol alpha-1,2-mannosyltransferase (EC 2.4.1.131). Genes: GDO78_000393 (A0A8J6KKX0)
  an alpha-D-Man-(1->3)-[alpha-D-Man-(1->6)]-beta-D-Man-(1->4)-beta-D-GlcNAc-(1->4)-alpha-D-GlcNAc-diphospho-di-trans,poly-cis-dolichol + 2 GDP-alpha-D-mannose = an alpha-D-Man-(1->2)-alpha-D-Man-(1->2)-alpha-D-Man-(1->3)-[alpha-D-Man-(1->6)]-beta-D-Man-(1->4)-beta-D-GlcNAc-(1->4)-alpha-D-GlcNAc-diphospho-di-trans,poly-cis-dolichol + 2 GDP + 2 H(+) [RHEA:29523]
Member: dolichyl-P-Man:Man5GlcNAc2-PP-dolichol alpha-1,3-mannosyltransferase (EC 2.4.1.258). Genes: GDO78_001618 (A0A8J6FSI8)
  an alpha-D-Man-(1->2)-alpha-D-Man-(1->2)-alpha-D-Man-(1->3)-[alpha-D-Man-(1->6)]-beta-D-Man-(1->4)-beta-D-GlcNAc-(1->4)-alpha-D-GlcNAc-diphospho-di-trans,poly-cis-dolichol + a di-trans,poly-cis-dolichyl beta-D-mannosyl phosphate = an alpha-D-Man-(1->2)-alpha-D-Man-(1->2)-alpha-D-Man-(1->3)-[alpha-D-Man-(1->3)-alpha-D-Man-(1->6)]-beta-D-Man-(1->4)-beta-D-GlcNAc-(1->4)-alpha-D-GlcNAc-diphospho-di-trans,poly-cis-dolichol + a di-trans,poly-cis-dolichyl phosphate + H(+) [RHEA:29527]
Member: dolichyl-P-Man:Man7GlcNAc2-PP-dolichol alpha-1,6-mannosyltransferase (EC 2.4.1.260). Genes: GDO78_005796 (A0A8J6FLB1)
  an alpha-D-Man-(1->2)-alpha-D-Man-(1->2)-alpha-D-Man-(1->3)-[alpha-D-Man-(1->2)-alpha-D-Man-(1->3)-alpha-D-Man-(1->6)]-beta-D-Man-(1->4)-beta-D-GlcNAc-(1->4)-alpha-D-GlcNAc-diphospho-di-trans,poly-cis-dolichol + a di-trans,poly-cis-dolichyl beta-D-mannosyl phosphate = an alpha-D-Man-(1->2)-alpha-D-Man-(1->2)-alpha-D-Man-(1->3)-[alpha-D-Man-(1->2)-alpha-D-Man-(1->3)-[alpha-D-Man-(1->6)]-alpha-D-Man-(1->6)]-beta-D-Man-(1->4)-beta-D-GlcNAc-(1->4)-alpha-D-GlcNAc-diphospho-di-trans,poly-cis-dolichol + a di-trans,poly-cis-dolichyl phosphate + H(+) [RHEA:29535]
Member: dolichyl-P-Glc:Man9GlcNAc2-PP-dolichol alpha-1,3-glucosyltransferase (EC 2.4.1.267). Genes: GDO78_014005 (A0A8J6EQI2)
  an alpha-D-Man-(1->2)-alpha-D-Man-(1->2)-alpha-D-Man-(1->3)-[alpha-D-Man-(1->2)-alpha-D-Man-(1->3)-[alpha-D-Man-(1->2)-alpha-D-Man-(1->6)]-alpha-D-Man-(1->6)]-beta-D-Man-(1->4)-beta-D-GlcNAc-(1->4)-alpha-D-GlcNAc-diphospho-di-trans,poly-cis-dolichol + a di-trans,poly-cis-dolichyl beta-D-glucosyl phosphate = an alpha-D-Glc-(1->3)-alpha-D-Man-(1->2)-alpha-D-Man-(1->2)-alpha-D-Man-(1->3)-[alpha-D-Man-(1->2)-alpha-D-Man-(1->3)-[alpha-D-Man-(1->2)-alpha-D-Man-(1->6)]-alpha-D-Man-(1->6)]-beta-D-Man-(1->4)-beta-D-GlcNAc-(1->4)-alpha-D-GlcNAc-diphospho-di-trans,poly-cis-dolichol + a di-trans,poly-cis-dolichyl phosphate + H(+) [RHEA:30635]
Member: glucosylceramide beta-1,4-galactosyltransferase (EC 2.4.1.274). Genes: GDO78_012578 (A0A8J6F048)
  a beta-D-glucosyl-(1<->1')-N-acylsphing-4-enine + UDP-alpha-D-galactose = a beta-D-Gal-(1->4)-beta-D-Glc-(1<->1)-Cer(d18:1(4E)) + UDP + H(+) [RHEA:31495]
Member: protein O-mannose beta-1,4-N-acetylglucosaminyltransferase (EC 2.4.1.312). Genes: GDO78_002924 (A0A8J6EVU5)
  3-O-(alpha-D-mannosyl)-L-threonyl-[protein] + UDP-N-acetyl-alpha-D-glucosamine = 3-O-(N-acetyl-beta-D-glucosaminyl-(1->4)-alpha-D-mannosyl)-L-threonyl-[protein] + UDP + H(+) [RHEA:37663]
Member. Genes: GDO78_003621 (A0A8J6ETW5)
  3-O-[beta-D-Xyl-(1->4)-Rib-ol-P-Rib-ol-P-3-beta-D-GalNAc-(1->3)-beta-D-GlcNAc-(1->4)-(O-6-P-alpha-D-Man)]-Thr-[protein] + UDP-alpha-D-glucuronate = 3-O-[beta-D-GlcA-(1->3)-beta-D-Xyl-(1->4)-Rib-ol-P-Rib-ol-P-3-beta-D-GalNAc-(1->3)-beta-D-GlcNAc-(1->4)-(O-6-P-alpha-D-Man)]-Thr-[protein] + UDP + H(+) [RHEA:46860]
Member. Genes: GDO78_013803 (A0A8J6BH95), GDO78_018170 (A0A8J6EJ96), GDO78_010990 (A0A8J6F4X7), GDO78_010706 (A0A8J6KAJ4)
  a ganglioside GM1 + GDP-beta-L-fucose = a ganglioside Fuc-GM1 + GDP + H(+) [RHEA:48292]
Member: polypeptide N-acetylgalactosaminyltransferase (EC 2.4.1.41). Genes: GDO78_003121 (A0A8J6EUU2), GDO78_002584 (A0A8J6EX16), GDO78_010340 (A0A8J6F6J1), GDO78_009785 (A0A8J6F9M7), GDO78_006491 (A0A8J6KEP2), GDO78_000253 (A0A8J6KHB5)
  L-threonyl-[protein] + UDP-N-acetyl-alpha-D-galactosamine = a 3-O-[N-acetyl-alpha-D-galactosaminyl]-L-threonyl-[protein] + UDP + H(+) [RHEA:52424]
  L-seryl-[protein] + UDP-N-acetyl-alpha-D-galactosamine = a 3-O-[N-acetyl-alpha-D-galactosaminyl]-L-seryl-[protein] + UDP + H(+) [RHEA:23956]
Member: ditrans,polycis-polyprenyl diphosphate synthase [(2E,6E)-farnesyl diphosphate specific] (EC 2.5.1.87). Genes: GDO78_001378 (A0A8J6FTG9)
  n isopentenyl diphosphate + (2E,6E)-farnesyl diphosphate = a di-trans,poly-cis-polyprenyl diphosphate + n diphosphate [RHEA:53008]
Member: dolichyl-phosphate-mannose--protein mannosyltransferase (EC 2.4.1.109). Genes: GDO78_020996 (A0A8J6ENC5), GDO78_010779 (A0A8J6F505)
  a di-trans,poly-cis-dolichyl beta-D-mannosyl phosphate + L-threonyl-[protein] = 3-O-(alpha-D-mannosyl)-L-threonyl-[protein] + a di-trans,poly-cis-dolichyl phosphate + H(+) [RHEA:53396]
  a di-trans,poly-cis-dolichyl beta-D-mannosyl phosphate + L-seryl-[protein] = 3-O-(alpha-D-mannosyl)-L-seryl-[protein] + a di-trans,poly-cis-dolichyl phosphate + H(+) [RHEA:17377]
Member: D-ribitol-5-phosphate cytidylyltransferase (EC 2.7.7.40). Genes: GDO78_018228 (A0A8J6JUZ7)
  D-ribulose 5-phosphate + CTP + H(+) = CDP-D-ribulose + diphosphate [RHEA:53612]
  D-ribose 5-phosphate + CTP + H(+) = CDP-D-ribose + diphosphate [RHEA:53872]
  D-ribitol 5-phosphate + CTP + H(+) = CDP-L-ribitol + diphosphate [RHEA:12456]
Member. Genes: GDO78_017593 (A0A8J6BQT4), GDO78_019125 (A0A8J6E965), GDO78_017803 (A0A8J6ECP0), GDO78_021660 (A0A8J6EGS5), GDO78_003895 (A0A8J6EVL6), GDO78_013343 (A0A8J6K4C0)
  an N-acetyl-alpha-neuraminyl-(2->3)-beta-D-galactosyl-(1->4)-N-acetyl-beta-D-glucosaminyl derivative + GDP-beta-L-fucose = an alpha-Neu5Ac-(2->3)-beta-D-Gal-(1->4)-[alpha-L-Fuc-(1->3)]-beta-D-GlcNAc derivative + GDP + H(+) [RHEA:56076]
Member: 4-galactosyl-N-acetylglucosaminide 3-alpha-L-fucosyltransferase (EC 2.4.1.152); 3-galactosyl-N-acetylglucosaminide 4-alpha-L-fucosyltransferase (EC 2.4.1.65). Genes: GDO78_014813 (A0A8J6B2U5), GDO78_018416 (A0A8J6BHY5), GDO78_018378 (A0A8J6E9J4)
  an N-acetyl-alpha-neuraminyl-(2->3)-beta-D-galactosyl-(1->4)-N-acetyl-beta-D-glucosaminyl derivative + GDP-beta-L-fucose = an alpha-Neu5Ac-(2->3)-beta-D-Gal-(1->4)-[alpha-L-Fuc-(1->3)]-beta-D-GlcNAc derivative + GDP + H(+) [RHEA:56076]
  a beta-D-galactosyl-(1->4)-N-acetyl-beta-D-glucosaminyl derivative + GDP-beta-L-fucose = a beta-D-galactosyl-(1->4)-[alpha-L-fucosyl-(1->3)]-N-acetyl-beta-D-glucosaminyl derivative + GDP + H(+) [RHEA:14257]
  an alpha-Neu5Ac-(2->3)-beta-D-Gal-(1->4)-beta-D-GlcNAc-(1->3)-beta-D-Gal-(1->4)-[alpha-L-Fuc-(1->3)]-beta-D-GlcNAc derivative + GDP-beta-L-fucose = an alpha-Neu5Ac-(2->3)-beta-D-Gal-(1->4)-[alpha-L-Fuc-(1->3)]-beta-D-GlcNAc-(1->3)-beta-D-Gal-(1->4)-[alpha-L-Fuc-(1->3)]-beta-D-GlcNAc derivative + GDP + H(+) [RHEA:52864]
  beta-D-galactosyl-(1->4)-N-acetyl-D-glucosamine + GDP-beta-L-fucose = beta-D-galactosyl-(1->4)-[alpha-L-fucosyl-(1->3)]-N-acetyl-D-glucosamine + GDP + H(+) [RHEA:62824]
  a beta-D-galactosyl-(1->3)-N-acetyl-beta-D-glucosaminyl derivative + GDP-beta-L-fucose = a beta-D-galactosyl-(1->3)-[alpha-L-fucosyl-(1->4)]-N-acetyl-beta-D-glucosaminyl derivative + GDP + H(+) [RHEA:23628]
  an alpha-Neu5Ac-(2->3)-beta-D-Gal-(1->3)-D-GlcNAc derivative + GDP-beta-L-fucose = an alpha-Neu5Ac-(2->3)-beta-D-Gal-(1->3)-[alpha-L-Fuc-(1->4)]-beta-D-GlcNAc derivative + GDP + H(+) [RHEA:62904]
Member: 4-galactosyl-N-acetylglucosaminide 3-alpha-L-fucosyltransferase (EC 2.4.1.152). Genes: GDO78_001264 (A0A8J6FT57)
  an N-acetyl-alpha-neuraminyl-(2->3)-beta-D-galactosyl-(1->4)-N-acetyl-beta-D-glucosaminyl derivative + GDP-beta-L-fucose = an alpha-Neu5Ac-(2->3)-beta-D-Gal-(1->4)-[alpha-L-Fuc-(1->3)]-beta-D-GlcNAc derivative + GDP + H(+) [RHEA:56076]
  a beta-D-galactosyl-(1->4)-N-acetyl-beta-D-glucosaminyl derivative + GDP-beta-L-fucose = a beta-D-galactosyl-(1->4)-[alpha-L-fucosyl-(1->3)]-N-acetyl-beta-D-glucosaminyl derivative + GDP + H(+) [RHEA:14257]
  an alpha-Neu5Ac-(2->3)-beta-D-Gal-(1->4)-beta-D-GlcNAc-(1->3)-beta-D-Gal-(1->4)-beta-D-GlcNAc derivative + GDP-beta-L-fucose = an alpha-Neu5Ac-(2->3)-beta-D-Gal-(1->4)-beta-D-GlcNAc-(1->3)-beta-D-Gal-(1->4)-[alpha-L-Fuc-(1->3)]-beta-D-GlcNAc derivative + GDP + H(+) [RHEA:68044]
  a neolactoside nLc4Cer + GDP-beta-L-fucose = a neolactoside III(3)-alpha-Fuc-nLc4Cer + GDP + H(+) [RHEA:48376]
  alpha-N-glycoloylneuraminosyl-(2->3)-beta-D-galactosyl-(1->4)-N-acetyl-beta-D-glucosaminyl-(1->3)-beta-D-galactosyl-(1->4)-N-acetyl-beta-D-glucosaminyl-(1->3)-beta-D-galactosyl-(1->4)-beta-D-glucosyl-(1<->1')-ceramide + GDP-beta-L-fucose = alpha-N-glycoloylneuraminosyl-(2->3)-beta-D-galactosyl-(1->4)-N-acetyl-beta-D-glucosaminyl-(1->3)-beta-D-galactosyl-(1->4)-[alpha-L-fucosyl-(1->3)]-N-acetyl-beta-D-glucosaminyl-(1->3)-beta-D-galactosyl-(1->4)-beta-D-glucosyl-(1<->1')-ceramide + GDP + H(+) [RHEA:48388]
  alpha-D-galactosyl-(1->3)-beta-D-galactosyl-(1->4)-N-acetyl-beta-D-glucosaminyl-(1->3)-beta-D-galactosyl-(1->4)-beta-D-glucosyl-(1<->1')-ceramide + GDP-beta-L-fucose = a neolactoside IV(3)-alpha-Gal,III(3)-alpha-Fuc-nLc4Cer + GDP + H(+) [RHEA:48380]
  an alpha-L-Fuc-(1->2)-beta-D-Gal-(1->4)-beta-D-GlcNAc derivative + GDP-beta-L-fucose = an alpha-L-Fuc-(1->2)-beta-D-Gal-(1->4)-[alpha-L-Fuc-(1->3)]-beta-D-GlcNAc derivative + GDP + H(+) [RHEA:77191]
  beta-D-Gal-(1->4)-beta-D-GlcNAc-(1->3)-beta-D-Gal-(1->4)-D-Glc + GDP-beta-L-fucose = beta-D-Gal-(1->4)-[alpha-L-Fuc-(1->3)]-beta-D-GlcNAc-(1->3)-beta-D-Gal-(1->4)-D-Glc + GDP + H(+) [RHEA:77187]
Member: 4-galactosyl-N-acetylglucosaminide 3-alpha-L-fucosyltransferase (EC 2.4.1.152). Genes: GDO78_000023 (A0A8J6FPF9)
  an N-acetyl-alpha-neuraminyl-(2->3)-beta-D-galactosyl-(1->4)-N-acetyl-beta-D-glucosaminyl derivative + GDP-beta-L-fucose = an alpha-Neu5Ac-(2->3)-beta-D-Gal-(1->4)-[alpha-L-Fuc-(1->3)]-beta-D-GlcNAc derivative + GDP + H(+) [RHEA:56076]
  a beta-D-galactosyl-(1->4)-N-acetyl-beta-D-glucosaminyl derivative + GDP-beta-L-fucose = a beta-D-galactosyl-(1->4)-[alpha-L-fucosyl-(1->3)]-N-acetyl-beta-D-glucosaminyl derivative + GDP + H(+) [RHEA:14257]
  an alpha-Neu5Ac-(2->3)-beta-D-Gal-(1->4)-beta-D-GlcNAc-(1->3)-beta-D-Gal-(1->4)-beta-D-GlcNAc derivative + GDP-beta-L-fucose = an alpha-Neu5Ac-(2->3)-beta-D-Gal-(1->4)-beta-D-GlcNAc-(1->3)-beta-D-Gal-(1->4)-[alpha-L-Fuc-(1->3)]-beta-D-GlcNAc derivative + GDP + H(+) [RHEA:68044]
  an alpha-Neu5Ac-(2->3)-beta-D-Gal-(1->4)-beta-D-GlcNAc6S derivative + GDP-beta-L-fucose = an alpha-Neu5Ac-(2->3)-beta-D-Gal-(1->4)-[alpha-L-Fuc-(1->3)]-beta-D-GlcNAc6S derivative + GDP + H(+) [RHEA:62004]
Member. Genes: GDO78_000601 (A0A8J6FPP5)
  N(4)-(alpha-D-Man-(1->2)-alpha-D-Man-(1->2)-alpha-D-Man-(1->3)-[alpha-D-Man-(1->2)-alpha-D-Man-(1->3)-[alpha-D-Man-(1->2)-alpha-D-Man-(1->6)]-alpha-D-Man-(1->6)]-beta-D-Man-(1->4)-beta-D-GlcNAc-(1->4)-beta-D-GlcNAc)-L-asparaginyl-[protein] (N-glucan mannose isomer 9A1,2,3B1,2,3) + UDP-alpha-D-glucose = N(4)-(alpha-D-Glc-(1->3)-alpha-D-Man-(1->2)-alpha-D-Man-(1->2)-alpha-D-Man-(1->3)-[alpha-D-Man-(1->2)-alpha-D-Man-(1->3)-[alpha-D-Man-(1->2)-alpha-D-Man-(1->6)]-alpha-D-Man-(1->6)]-beta-D-Man-(1->4)-beta-D-GlcNAc-(1->4)-beta-D-GlcNAc)-L-asparaginyl-[protein] + UDP + H(+) [RHEA:61304]
Member: peptide-O-fucosyltransferase (EC 2.4.1.221). Genes: GDO78_016582 (A0A8J6BEB9), GDO78_008346 (A0A8J6KB34)
  L-seryl-[protein] + GDP-beta-L-fucose = 3-O-(alpha-L-fucosyl)-L-seryl-[protein] + GDP + H(+) [RHEA:63644]
  L-threonyl-[protein] + GDP-beta-L-fucose = 3-O-(alpha-L-fucosyl)-L-threonyl-[protein] + GDP + H(+) [RHEA:70491]
Member: peptide-O-fucosyltransferase (EC 2.4.1.221). Genes: GDO78_016582 (A0A8J6B1P5), GDO78_012083 (A0A8J6F4S7)
  L-threonyl-[protein] + GDP-beta-L-fucose = 3-O-(alpha-L-fucosyl)-L-threonyl-[protein] + GDP + H(+) [RHEA:70491]
  L-seryl-[protein] + GDP-beta-L-fucose = 3-O-(alpha-L-fucosyl)-L-seryl-[protein] + GDP + H(+) [RHEA:63644]
Member: polyprenal reductase (EC 1.3.1.94); 3-oxo-5alpha-steroid 4-dehydrogenase (NADP(+)) (EC 1.3.1.22). Genes: GDO78_019719 (A0A8J6EIN2)
  a di-trans,poly-cis-dolichal + NADP(+) = a di-trans,poly-cis-polyprenal + NADPH + H(+) [RHEA:80727]
  androst-4-ene-3,17-dione + NADPH + H(+) = 5alpha-androstan-3,17-dione + NADP(+) [RHEA:50816]
  a 3-oxo-5alpha-steroid + NADP(+) = a 3-oxo-Delta(4)-steroid + NADPH + H(+) [RHEA:54384]
  17beta-hydroxy-5alpha-androstan-3-one + NADP(+) = testosterone + NADPH + H(+) [RHEA:50820]
Member: polyprenal reductase (EC 1.3.1.94); 3-oxo-5alpha-steroid 4-dehydrogenase (NADP(+)) (EC 1.3.1.22). Genes: GDO78_019719 (A0A8J6EIU7)
  a di-trans,poly-cis-dolichal + NADP(+) = a di-trans,poly-cis-polyprenal + NADPH + H(+) [RHEA:80727]
  a 3-oxo-5alpha-steroid + NADP(+) = a 3-oxo-Delta(4)-steroid + NADPH + H(+) [RHEA:54384]
  androst-4-ene-3,17-dione + NADPH + H(+) = 5alpha-androstan-3,17-dione + NADP(+) [RHEA:50816]
  17beta-hydroxy-5alpha-androstan-3-one + NADP(+) = testosterone + NADPH + H(+) [RHEA:50820]
Other members. Genes: GDO78_017868 (A0A8J6BEU7), GDO78_020005 (A0A8J6E8R3), GDO78_014146 (A0A8J6EC19), GDO78_020931 (A0A8J6EHV8), GDO78_020012 (A0A8J6EI22), GDO78_017356 (A0A8J6EJQ6), GDO78_016936 (A0A8J6EJY8), GDO78_014649 (A0A8J6EM09), GDO78_022392 (A0A8J6EPL2), GDO78_004297 (A0A8J6ERY3), GDO78_002990 (A0A8J6EVK2), GDO78_003121 (A0A8J6EWY0), GDO78_013016 (A0A8J6EXD7), GDO78_013133 (A0A8J6EXN1), GDO78_011775 (A0A8J6F1D1), GDO78_012343 (A0A8J6F1F3), GDO78_011950 (A0A8J6F1I8), GDO78_011703 (A0A8J6F2C8), GDO78_012132 (A0A8J6F4X2), GDO78_011386 (A0A8J6F674), GDO78_011069 (A0A8J6F8S4), GDO78_009711 (A0A8J6FBV4), GDO78_007415 (A0A8J6FH43), GDO78_007059 (A0A8J6FHT5), GDO78_006007 (A0A8J6FLZ9), GDO78_000618 (A0A8J6FPR4), GDO78_022135 (A0A8J6JY41), GDO78_010423 (A0A8J6KA44), GDO78_006016 (A0A8J6KEY2), GDO78_000865 (A0A8J6KHP2)
